Organism: Aquilegia oxysepala
Source: MapMan bin assignment (PLAZA 5.0)

Activation factor (1):
Aqoxy5G02949

Activation factor (2):
Aqoxy3G01633, Aqoxy5G03265

Repression factor (1):
Aqoxy5G00317

MapMan bin: Multi-process regulation > circadian clock system > morning element regulation
Identifier: 27.1.5
Parent bin: Multi-process regulation > circadian clock system
Child terms with annotated genes: Multi-process regulation > circadian clock system > morning element regulation > activation factor (LWD) (1); Multi-process regulation > circadian clock system > morning element regulation > activation factor (TCP20) (2); Multi-process regulation > circadian clock system > morning element regulation > repression factor (TZP) (1)
